Cysteine biosynthesis in Mahella australiensis 50-1 BON

Genome GCF_000213255.1 (Clostridia); 2 of 8 orthologous groups present.

- CysE, Serine acetyltransferase (COG1045; EC 2.3.1.30): MAHAU_RS07350 (WP_013781093.1, 233 aa)
  L-serine + acetyl-CoA = O-acetyl-L-serine + CoA
- CysK, Cysteine synthase (COG0031; EC 2.5.1.47): MAHAU_RS02010 (WP_013780056.1, 307 aa)
  O-acetyl-L-serine + hydrogen sulfide = L-cysteine + acetate
Not found in this genome: CysN (COG2895), MET3 (COG2046), CysC (COG0529), CysH (COG0175), CysJ (COG0369), CysI (COG0155)
